Organism: Anseongella ginsenosidimutans Gsoil 524, genome GCF_008033235.1 (Bacteroidota); 21 of 26 orthologous groups of one pathway present.

- AlaS, Alanyl-tRNA synthetase (COG0013; EC 6.1.1.7): FRZ59_RS11720 (WP_132129126.1, 887 aa)
  tRNA(Ala) + L-alanine + ATP = L-alanyl-tRNA(Ala) + AMP + diphosphate
- AsnS, Aspartyl/asparaginyl-tRNA synthetase (COG0017; EC 6.1.1.22): FRZ59_RS15905 (WP_132129884.1, 504 aa)
  tRNA(Asn) + L-asparagine + ATP = L-asparaginyl-tRNA(Asn) + AMP + diphosphate + H(+)
- ArgS, Arginyl-tRNA synthetase (COG0018; EC 6.1.1.19): FRZ59_RS11785 (WP_132129137.1, 592 aa)
  tRNA(Arg) + L-arginine + ATP = L-arginyl-tRNA(Arg) + AMP + diphosphate
- AspS, Aspartyl-tRNA synthetase (COG0173; EC 6.1.1.12): FRZ59_RS05070 (WP_132128226.1, 586 aa)
  tRNA(Asp) + L-aspartate + ATP = L-aspartyl-tRNA(Asp) + AMP + diphosphate
- CysS, Cysteinyl-tRNA synthetase (COG0215; EC 6.1.1.16): FRZ59_RS08085 (WP_207910297.1, 486 aa)
  tRNA(Cys) + L-cysteine + ATP = L-cysteinyl-tRNA(Cys) + AMP + diphosphate
- GatA, Asp-tRNAAsn/Glu-tRNAGln amidotransferase A subunit or related amidase (COG0154; EC 6.3.5.7): FRZ59_RS00790 (WP_225975126.1, 487 aa)
  L-glutamyl-tRNA(Gln) + L-glutamine + ATP + H2O = L-glutaminyl-tRNA(Gln) + L-glutamate + ADP + phosphate + H(+)
- GatB, Asp-tRNAAsn/Glu-tRNAGln amidotransferase B subunit (COG0064): FRZ59_RS11730 (WP_132129128.1, 486 aa)
- GatC, Asp-tRNAAsn/Glu-tRNAGln amidotransferase C subunit (COG0721): FRZ59_RS10675 (WP_132130224.1, 94 aa)
- GRS1, Glycyl-tRNA synthetase (COG0423; EC 6.1.1.14): FRZ59_RS00865 (WP_132127742.1, 481 aa)
  tRNA(Gly) + glycine + ATP = glycyl-tRNA(Gly) + AMP + diphosphate
- HisS, Histidyl-tRNA synthetase (COG0124; EC 6.1.1.21): FRZ59_RS05125 (WP_132128236.1, 459 aa)
  tRNA(His) + L-histidine + ATP = L-histidyl-tRNA(His) + AMP + diphosphate + H(+)
- IleS, Isoleucyl-tRNA synthetase (COG0060; EC 6.1.1.5): FRZ59_RS01760 (WP_132127582.1, 1130 aa)
  tRNA(Ile) + L-isoleucine + ATP = L-isoleucyl-tRNA(Ile) + AMP + diphosphate
- LeuS, Leucyl-tRNA synthetase (COG0495; EC 6.1.1.4): FRZ59_RS09790 (WP_132129617.1, 940 aa)
  tRNA(Leu) + L-leucine + ATP = L-leucyl-tRNA(Leu) + AMP + diphosphate
- LysU, Lysyl-tRNA synthetase (class II) (COG1190; EC 6.1.1.6): FRZ59_RS10100 (WP_132129587.1, 572 aa)
  tRNA(Lys) + L-lysine + ATP = L-lysyl-tRNA(Lys) + AMP + diphosphate
- MetG, Methionyl-tRNA synthetase (COG0143; EC 6.1.1.10): FRZ59_RS04720 (WP_132128159.1, 689 aa)
  tRNA(Met) + L-methionine + ATP = L-methionyl-tRNA(Met) + AMP + diphosphate
- PheS, Phenylalanyl-tRNA synthetase alpha subunit (COG0016; EC 6.1.1.20): FRZ59_RS00170 (WP_132127865.1, 345 aa)
  tRNA(Phe) + L-phenylalanine + ATP = L-phenylalanyl-tRNA(Phe) + AMP + diphosphate + H(+)
- PheT, Phenylalanyl-tRNA synthetase beta subunit (COG0072; EC 6.1.1.20): FRZ59_RS08180 (WP_132129432.1, 808 aa)
  tRNA(Phe) + L-phenylalanine + ATP = L-phenylalanyl-tRNA(Phe) + AMP + diphosphate + H(+)
- ProS, Prolyl-tRNA synthetase (COG0442; EC 6.1.1.15): FRZ59_RS14710 (WP_132128570.1, 489 aa)
  tRNA(Pro) + L-proline + ATP = L-prolyl-tRNA(Pro) + AMP + diphosphate
- SerS, Seryl-tRNA synthetase (COG0172; EC 6.1.1.11): FRZ59_RS01735 (WP_132127587.1, 424 aa)
  (1) tRNA(Ser) + L-serine + ATP = L-seryl-tRNA(Ser) + AMP + diphosphate + H(+). (2) tRNA(Sec) + L-serine + ATP = L-seryl-tRNA(Sec) + AMP + diphosphate + H(+)
- TrpS, Tryptophanyl-tRNA synthetase (COG0180; EC 6.1.1.2): FRZ59_RS10665 (WP_132130222.1, 331 aa)
  tRNA(Trp) + L-tryptophan + ATP = L-tryptophyl-tRNA(Trp) + AMP + diphosphate + H(+)
- TyrS, Tyrosyl-tRNA synthetase (COG0162; EC 6.1.1.1): FRZ59_RS00410 (WP_132127824.1, 431 aa)
  tRNA(Tyr) + L-tyrosine + ATP = L-tyrosyl-tRNA(Tyr) + AMP + diphosphate + H(+)
- ValS, Valyl-tRNA synthetase (COG0525; EC 6.1.1.9): FRZ59_RS11845 (WP_132129146.1, 899 aa)
  tRNA(Val) + L-valine + ATP = L-valyl-tRNA(Val) + AMP + diphosphate
Not found in this genome: GlyS (COG0751), GlyQ (COG0752), LysS (COG1384), SepRS (COG2024), ThrS (COG0441)

Pathway or system: Aminoacyl-tRNA synthetases.
